Isopentenyl diphosphate biosynthesis via mevalonate pathway in Taenia asiatica

Class: Isoprenoid biosynthesis. Proteins placed by automatic annotation (unreviewed entries).

Sub-pathway: isopentenyl diphosphate from (R)-mevalonate
Step 1 of 3: mevalonate kinase (EC 2.7.1.36). Genes: TASK_LOCUS5478 (A0A0R3W5R3)
  (R)-mevalonate + ATP = (R)-5-phosphomevalonate + ADP + H(+) [RHEA:17065]

Not placed at a step:
Other members. Genes: TASK_LOCUS4747 (A0A0R3W437)
